Pathway: AGE-RAGE signaling pathway in diabetic complications - Propithecus coquereli (Coquerel's sifaka)
KEGG pathway pcoq04933
Organism: Propithecus coquereli (Coquerel's sifaka) (Eukaryotes > Animals > Mammals > Primates)
Derived from the reference map by orthology, which does not show that the pathway is active here.
Class: Human Diseases > Endocrine and metabolic disease

Interactions and regulation (reference wiring, genes placed by orthology):
Key: -> activation, -| inhibition, => induced expression, =| repressed expression, --- binding, -+- dissociation, ..> indirect effect, -/- lost interaction, ... state change.
AGT -> AGTR1
AGTR1 -> TGFB2/TGFB3; TGFB1 (indirect effect)
TGFB1 -> TGFBR2
TGFB2/TGFB3 -> TGFBR2
TGFBR1 phosphorylates SMAD2/SMAD3
SMAD2/SMAD3 -> SMAD4
Calcium cation -> PRKCA group (PRKCA, PRKCB, PRKCD, PRKCE, PRKCZ)
PRKCA group -> MAPK1/MAPK3; MAPK14 group (MAPK14, MAPK13, MAPK12, MAPK11); MAPK10/MAPK9/105815999 [JNK] (phosphorylation, indirect effect)
PRKCA group -> NOX1/CYBB/NOX4 (indirect effect)
MAPK14 group -> JUN; RELA/NFKB1 (indirect effect)
MAPK14 group -> SMAD2/SMAD3 (phosphorylation, indirect effect)
JUN => TGFB1; AGER; VEGFA group (VEGFA, VEGFB, VEGFD, VEGFC); 105813535 [CCL2]; SERPINE1; SELE; VCAM1; ICAM1; MMP2; IL1A/IL1B; IL6; CXCL8; TNF; F3; EDN1; THBD
RELA/NFKB1 => AGER; VEGFA group; 105813535 [CCL2]; SERPINE1; SELE; VCAM1; ICAM1; MMP2; IL1A/IL1B; IL6; CXCL8; TNF; F3; EDN1; THBD
MAPK1/MAPK3 -> JUN; RELA/NFKB1 (indirect effect)
MAPK1/MAPK3 -> SMAD2/SMAD3 (phosphorylation, indirect effect)
MAPK10/MAPK9/105815999 [JNK] -> JUN; RELA/NFKB1 (indirect effect)
[Protein]-N(epsilon)-(carboxymethyl)lysine/[Protein]-N(epsilon)-(carboxyethyl)lysine/[Protein]-pyrraline -> AGER
AGER -> NOX1/CYBB/NOX4; DIAPH1
AGER -> PLCD1 group (PLCD1, PLCD4, PLCD3, PLCB1, PLCB4, PLCB2, PLCB3, PLCG1, PLCG2, PLCE1); PIK3CA group (PIK3CA, PIK3CD, PIK3CB, PIK3R3, PIK3R2, PIK3R1) (indirect effect)
PLCD1 group -> Diacylglycerol; D-myo-Inositol 1,4,5-trisphosphate
Diacylglycerol -> PRKCA group
DIAPH1 -> RAC1/CDC42 (indirect effect)
RAC1/CDC42 -> MAPK10/MAPK9/105815999 [JNK]; MAPK14 group (indirect effect)
PIK3CA group -> AKT3/AKT1/AKT2; CASP3 (indirect effect)
AKT3/AKT1/AKT2 -> RELA/NFKB1 (indirect effect)
HRAS/KRAS/NRAS -> MAPK1/MAPK3; MAPK14 group (indirect effect)
N-Acylsphingosine -> MAPK10/MAPK9/105815999 [JNK]; MAPK14 group (indirect effect)
MAPK14 group -> FOXO1; BAX (indirect effect)
MAPK14 group -| BCL2 (indirect effect)
BAX -> CASP3 (indirect effect)
BCL2 -> CASP3 (indirect effect)
MAPK10/MAPK9/105815999 [JNK] -> FOXO1; BAX (indirect effect)
MAPK10/MAPK9/105815999 [JNK] -| BCL2 (indirect effect)
NOS3 -> MAPK14 group; MAPK10/MAPK9/105815999 [JNK] (indirect effect)
STAT3 => PIM1; NFATC1
PIM1 -> NFATC1 (indirect effect)
STAT1/STAT3 => COL1A2/COL1A1
105820251 [STAT5A]/105820211 [STAT5B] => CCND1
AGER -> PRKCB (indirect effect)
PRKCB -> MAPK10/MAPK9/105815999 [JNK] (indirect effect)
MAPK10/MAPK9/105815999 [JNK] -> EGR1 (indirect effect)

Genes:
PIK3CA (105806240): LOW QUALITY PROTEIN: phosphatidylinositol 4,5-bisphosphate 3-kinase catalytic subunit alpha isoform [K00922; EC 2.7.1.153]
PIK3CD (105824997): phosphatidylinositol 4,5-bisphosphate 3-kinase catalytic subunit delta isoform [K00922; EC 2.7.1.153]
PIK3CB (105826540): phosphatidylinositol 4,5-bisphosphate 3-kinase catalytic subunit beta isoform [K00922; EC 2.7.1.153]
PLCG1 (105816581): 1-phosphatidylinositol 4,5-bisphosphate phosphodiesterase gamma-1 isoform X1 [K01116; EC 3.1.4.11]
MMP2 (105817042): 72 kDa type IV collagenase [K01398; EC 3.4.24.24]
CDK4 (105816738): cyclin-dependent kinase 4 [K02089; EC 2.7.11.22]
BAX (105809316): apoptosis regulator BAX [K02159]
BCL2 (105811149): apoptosis regulator Bcl-2 [K02161]
CASP3 (105810111): caspase-3 [K02187; EC 3.4.22.56]
NFKB1 (105819191): nuclear factor NF-kappa-B p105 subunit isoform X1 [K02580]
PIK3R3 (105814042): phosphatidylinositol 3-kinase regulatory subunit gamma [K02649]
PIK3R2 (105818191): phosphatidylinositol 3-kinase regulatory subunit beta [K02649]
PIK3R1 (105826612): phosphatidylinositol 3-kinase regulatory subunit alpha isoform X1 [K02649]
PRKCA (105820421): protein kinase C alpha type [K02677; EC 2.7.11.13]
HRAS (105816561): GTPase HRas isoform X1 [K02833]
TNF (105817905): tumor necrosis factor isoform X1 [K03156]
F3 (105823853): tissue factor isoform X1 [K03901]
THBD (105817449): thrombomodulin [K03907]
SERPINE1 (105826028): plasminogen activator inhibitor 1 [K03982]
AGTR1 (105809190): type-1 angiotensin II receptor [K04166]
MAPK1 (105810199): mitogen-activated protein kinase 1 [K04371; EC 2.7.11.24]
MAPK3 (105823104): mitogen-activated protein kinase 3 [K04371; EC 2.7.11.24]
IL1A (105820319): interleukin-1 alpha [K04383]
TGFBR2 (105810553): TGF-beta receptor type-2 isoform X1 [K04388; EC 2.7.11.30]
RAC1 (105805988): ras-related C3 botulinum toxin substrate 1 isoform X1 [K04392]
CDC42 (105815695): cell division control protein 42 homolog isoform X1 [K04393]
MAPK10 (105812700): mitogen-activated protein kinase 10 isoform X1 [K04440; EC 2.7.11.24]
105815999: mitogen-activated protein kinase 8 [K04440; EC 2.7.11.24]
MAPK9 (105823643): mitogen-activated protein kinase 9 isoform X1 [K04440; EC 2.7.11.24]
MAPK14 (105812191): mitogen-activated protein kinase 14 [K04441; EC 2.7.11.24]
MAPK13 (105812227): mitogen-activated protein kinase 13 [K04441; EC 2.7.11.24]
MAPK12 (105813949): mitogen-activated protein kinase 12 [K04441; EC 2.7.11.24]
MAPK11 (105813961): mitogen-activated protein kinase 11 isoform X1 [K04441; EC 2.7.11.24]
NFATC1 (105821171): nuclear factor of activated T-cells, cytoplasmic 1 isoform X1 [K04446]
JUN (105806347): transcription factor AP-1 [K04448]
AKT3 (105810397): RAC-gamma serine/threonine-protein kinase isoform X1 [K04456; EC 2.7.11.1]
AKT1 (105812606): RAC-alpha serine/threonine-protein kinase [K04456; EC 2.7.11.1]
AKT2 (105820591): RAC-beta serine/threonine-protein kinase [K04456; EC 2.7.11.1]
SMAD2 (105808878): mothers against decapentaplegic homolog 2 [K04500]
SMAD4 (105816381): mothers against decapentaplegic homolog 4 [K04501]
CCND1 (105827423): G1/S-specific cyclin-D1 isoform X1 [K04503]
IL1B (105820326): interleukin-1 beta [K04519]
TGFBR1 (105805373): TGF-beta receptor type-1 [K04674; EC 2.7.11.30]
STAT3 (105820249): signal transducer and activator of transcription 3 isoform X1 [K04692]
PIM1 (105812240): serine/threonine-protein kinase pim-1 [K04702; EC 2.7.11.1]
RELA (105827383): transcription factor p65 isoform X1 [K04735]
IL6 (105822445): interleukin-6 [K05405]
VEGFA (105807498): vascular endothelial growth factor A [K05448]
VEGFD (105805749): vascular endothelial growth factor D [K05449]
VEGFC (105816267): vascular endothelial growth factor C [K05449]
FN1 (105816133): fibronectin [K05717]
DIAPH1 (105811544): protein diaphanous homolog 1 [K05740]
PLCD1 (105805456): 1-phosphatidylinositol 4,5-bisphosphate phosphodiesterase delta-1 [K05857; EC 3.1.4.11]
PLCD4 (105808815): 1-phosphatidylinositol 4,5-bisphosphate phosphodiesterase delta-4 [K05857; EC 3.1.4.11]
PLCD3 (105824144): 1-phosphatidylinositol 4,5-bisphosphate phosphodiesterase delta-3 [K05857; EC 3.1.4.11]
PLCB1 (105806167): LOW QUALITY PROTEIN: 1-phosphatidylinositol 4,5-bisphosphate phosphodiesterase beta-1 [K05858; EC 3.1.4.11]
PLCB4 (105806182): 1-phosphatidylinositol 4,5-bisphosphate phosphodiesterase beta-4 isoform X1 [K05858; EC 3.1.4.11]
PLCB2 (105814456): 1-phosphatidylinositol 4,5-bisphosphate phosphodiesterase beta-2 [K05858; EC 3.1.4.11]
PLCB3 (105827297): 1-phosphatidylinositol 4,5-bisphosphate phosphodiesterase beta-3 isoform X1 [K05858; EC 3.1.4.11]
PLCG2 (105813491): 1-phosphatidylinositol 4,5-bisphosphate phosphodiesterase gamma-2 [K05859; EC 3.1.4.11]
PLCE1 (105822719): 1-phosphatidylinositol 4,5-bisphosphate phosphodiesterase epsilon-1 isoform X1 [K05860; EC 3.1.4.11]
PRKCD (105805862): protein kinase C delta type [K06068; EC 2.7.11.13]
COL1A2 (105813090): collagen alpha-2(I) chain [K06236]
COL1A1 (105824021): collagen alpha-1(I) chain [K06236]
COL4A1 (105805127): collagen alpha-1(IV) chain [K06237]
COL4A2 (105805131): collagen alpha-2(IV) chain [K06237]
COL4A3 (105808741): collagen alpha-3(IV) chain [K06237]
COL4A4 (105808765): collagen alpha-4(IV) chain [K06237]
COL4A5 (105810615): collagen alpha-5(IV) chain [K06237]
COL4A6 (105810725): collagen alpha-6(IV) chain [K06237]
ICAM1 (105807825): intercellular adhesion molecule 1 [K06490]
SELE (105821108): E-selectin [K06494]
VCAM1 (105818793): vascular cell adhesion protein 1 isoform X1 [K06527]
CDKN1B (105819524): cyclin-dependent kinase inhibitor 1B [K06624]
FOXO1 (105809929): forkhead box protein O1 [K07201]
KRAS (105807545): GTPase KRas [K07827]
NRAS (105810591): GTPase NRas [K07828]
NOX1 (105814920): NADPH oxidase 1 isoform X1 [K08008]
EGR1 (105812037): early growth response protein 1 [K09203]
AGT (105823200): angiotensinogen [K09821]
CXCL8 (105822820): interleukin-8 [K10030]
STAT1 (105813290): signal transducer and activator of transcription 1-alpha/beta [K11220]
105820251: signal transducer and activator of transcription 5A [K11223]
105820211: signal transducer and activator of transcription 5A-like [K11224]
NOS3 (105824632): nitric oxide synthase, endothelial [K13242; EC 1.14.13.39]
TGFB1 (105820566): transforming growth factor beta-1 isoform X1 [K13375]
TGFB2 (105826908): transforming growth factor beta-2 isoform X1 [K13376]
TGFB3 (105819930): transforming growth factor beta-3 isoform X1 [K13377]
105813535: C-C motif chemokine 2 [K14624]
EDN1 (105817473): endothelin-1 [K16366]
VEGFB (105827300): vascular endothelial growth factor B [K16858]
PRKCE (105818012): protein kinase C epsilon type [K18050; EC 2.7.11.13]
PRKCZ (105820937): protein kinase C zeta type [K18952; EC 2.7.11.13]
PRKCB (105810946): protein kinase C beta type isoform X1 [K19662; EC 2.7.11.13]
COL3A1 (105825755): collagen type III alpha [K19720]
AGER (105817852): advanced glycosylation end product-specific receptor isoform X1 [K19722]
CYBB (105808432): NADPH oxidase 2 [K21421; EC 1.-.-.-]
NOX4 (105808219): NADPH oxidase 4 [K21423; EC 1.6.3.-]
SMAD3 (105821424): mothers against decapentaplegic homolog 3 isoform X1 [K23605]
